# 29929.t000115 targets

Organism: Ricinus communis
Source: PlantRegMap
Method: promoter motif matches that lie in conserved elements or pass the FunTFBS conservation filter

Targets with a functional binding site (FunTFBS) (38):
29633.t000016, 29827.t000012, 30147.t000717, 30024.t000005, 29900.t000086, 29781.t000001, 29705.t000025, 30190.t000550, 29739.t000160, 29806.t000040, 30130.t000012, 29991.t000003, 28470.t000018, 28205.t000002, 29728.t000039, 28152.t000011, 30190.t000029, 30169.t000292, 30098.t000030, 29736.t000074, 27810.t000043, 29851.t000113, 30170.t000172, 28180.t000017, 29705.t000026,
28014.t000006, 29848.t000158, 29739.t000040, 29848.t000013, 29863.t000041, 29841.t000139, 29948.t000032, 30005.t000048, 30131.t000180, 29648.t000054, 29990.t000019, 29691.t000009, 30147.t000148

Targets with a motif in a conserved element (132):
27469.t000001, 27506.t000001, 27574.t000013, 27798.t000029, 27942.t000004, 27964.t000011, 28035.t000004, 28049.t000001, 28180.t000015, 28219.t000002, 28301.t000001, 28357.t000004, 28705.t000003, 28827.t000008, 28833.t000004, 29188.t000002, 29333.t000042, 29439.t000006, 29568.t000009, 29585.t000011, 29589.t000025, 29598.t000024, 29608.t000008, 29619.t000013, 29647.t000104,
29648.t000083, 29660.t000011, 29661.t000029, 29666.t000033, 29681.t000029, 29692.t000013, 29701.t000022, 29703.t000025, 29709.t000038, 29718.t000001, 29736.t000099, 29736.t000110, 29737.t000034, 29737.t000061, 29748.t000010, 29756.t000001, 29762.t000030, 29788.t000002, 29801.t000172, 29805.t000073, 29813.t000089, 29842.t000023, 29844.t000120, 29844.t000177, 29848.t000049,
29848.t000122, 29848.t000132, 29876.t000004, 29889.t000136, 29889.t000160, 29908.t000197, 29912.t000011, 29912.t000129, 29912.t000252, 29917.t000015, 29922.t000002, 29927.t000007, 29929.t000181, 29930.t000025, 29938.t000008, 29943.t000007, 29948.t000027, 29949.t000001, 29950.t000008, 29950.t000013, 29950.t000027, 29965.t000002, 29968.t000019, 29970.t000052, 29981.t000006,
29983.t000116, 30000.t000014, 30014.t000010, 30015.t000012, 30027.t000042, 30027.t000045, 30042.t000025, 30055.t000060, 30055.t000102, 30063.t000019, 30063.t000020, 30068.t000081, 30075.t000003, 30075.t000057, 30076.t000031, 30076.t000189, 30078.t000081, 30098.t000021, 30099.t000041, 30128.t000018, 30128.t000182, 30128.t000196, 30128.t000283, 30128.t000370, 30131.t000227,
30138.t000139, 30138.t000141, 30142.t000002, 30147.t000297, 30147.t000385, 30147.t000485, 30147.t000714, 30169.t000239, 30169.t000258, 30169.t000318, 30170.t000292, 30170.t000729, 30170.t000735, 30170.t000788, 30170.t000795, 30174.t000021, 30174.t000524, 30174.t000528, 30178.t000015, 30183.t000024, 30185.t000008, 30190.t000159, 30190.t000213, 30190.t000228, 30190.t000240,
30190.t000289, 30190.t000489, 30190.t000542, 30190.t000559, 30198.t000018, 30200.t000001, 30205.t000024
